Cofactor and Prosthetic Group Biosynthesis in Spiroplasma cantharicola CC 1
Subsystem of EMBL GEMs Spiroplasma cantharicola CC 1, a genome-scale metabolic model of Spiroplasma cantharicola CC 1. It holds 37 reactions and 26 genes.
The model file names no subsystems; reactions are grouped by the subsystem or pathway that their identifiers have in BiGG, VMH, KEGG or MetaCyc, so a group may be only a fragment of its pathway.

1. Dihydrofolate synthase (DHFS), EC 6.3.2.17
   ATP + Dihydropteroate + L-Glutamate → ADP + 7,8-Dihydrofolate + H+ + Phosphate  (cytosol)
   Genes: WP_053945756.1

2. Dihydrofolate reductase (DHFR), EC 1.5.1.3
   7,8-Dihydrofolate + H+ + Nicotinamide adenine dinucleotide phosphate - reduced ⇌ Nicotinamide adenine dinucleotide phosphate + 5,6,7,8-Tetrahydrofolate  (cytosol)
   Genes: WP_053946412.1

3. 1-deoxy-D-xylulose 5-phosphate synthase (DXPS), EC 2.2.1.7
   Glyceraldehyde 3-phosphate + H+ + Pyruvate → CO2 + 1-deoxy-D-xylulose 5-phosphate  (cytosol)
   Genes: WP_053946194.1

4. 1-deoxy-D-xylulose reductoisomerase (DXPRIi), EC 1.1.1.267
   1-deoxy-D-xylulose 5-phosphate + H+ + Nicotinamide adenine dinucleotide phosphate - reduced → 2-C-methyl-D-erythritol 4-phosphate + Nicotinamide adenine dinucleotide phosphate  (cytosol)
   Genes: WP_053946399.1

5. 2-C-methyl-D-erythritol 4-phosphate cytidylyltransferase (MEPCT), EC 2.7.7.60
   2-C-methyl-D-erythritol 4-phosphate + CTP + H+ → 4-(cytidine 5'-diphospho)-2-C-methyl-D-erythritol + Diphosphate  (cytosol)
   Genes: WP_053945713.1

6. 4-(cytidine 5'-diphospho)-2-C-methyl-D-erythritol kinase (CDPMEK), EC 2.7.1.148
   4-(cytidine 5'-diphospho)-2-C-methyl-D-erythritol + ATP → 2-phospho-4-(cytidine 5'-diphospho)-2-C-methyl-D-erythritol + ADP + H+  (cytosol)
   Genes: WP_053946647.1

7. 2-C-methyl-D-erythritol 2,4-cyclodiphosphate synthase (MECDPS), EC 4.6.1.12
   2-phospho-4-(cytidine 5'-diphospho)-2-C-methyl-D-erythritol → 2-C-methyl-D-erythritol 2,4-cyclodiphosphate + CMP  (cytosol)
   Genes: WP_053946631.1

8. 2C-methyl-D-erythritol 2,4 cyclodiphosphate dehydratase (MECDPDH2)
   2-C-methyl-D-erythritol 2,4-cyclodiphosphate + Nicotinamide adenine dinucleotide - reduced → 1-hydroxy-2-methyl-2-(E)-butenyl 4-diphosphate + H2O + Nicotinamide adenine dinucleotide  (cytosol)
   Genes: WP_053945927.1

9. 1-hydroxy-2-methyl-2-(E)-butenyl 4-diphosphate reductase (dmpp) (DMPPS), EC 1.17.1.2
   H+ + 1-hydroxy-2-methyl-2-(E)-butenyl 4-diphosphate + Nicotinamide adenine dinucleotide - reduced → Dimethylallyl diphosphate + H2O + Nicotinamide adenine dinucleotide  (cytosol)
   Genes: WP_053946295.1 or WP_053946377.1

10. Dimethylallyltranstransferase (DMATT), EC 2.5.1.1
   Dimethylallyl diphosphate + Isopentenyl diphosphate → Geranyl diphosphate + Diphosphate  (cytosol)

11. Geranyltranstransferase (GRTT), EC 2.5.1.10
   Geranyl diphosphate + Isopentenyl diphosphate → Farnesyl diphosphate + Diphosphate  (cytosol)

12. Heme O synthase (HEMEOS), EC 2.5.1.-
   Farnesyl diphosphate + H2O + Protoheme → Heme O + Diphosphate  (cytosol)

13. Octaprenyl pyrophosphate synthase (OCTDPS), EC 2.5.1.90
   Farnesyl diphosphate + 5 Isopentenyl diphosphate → All-trans-Octaprenyl diphosphate + 5 Diphosphate  (cytosol)

14. 1,4-dihydroxy-2-naphthoate octaprenyltransferase (DHNAOT)
   1,4-Dihydroxy-2-naphthoate + All-trans-Octaprenyl diphosphate → 2-Demethylmenaquinone 8 + CO2 + H+ + Diphosphate  (cytosol)

15. S-adenosylmethione:2-demethylmenaquinone methyltransferase (AMMQT8_2)
   2-Demethylmenaquinone 8 + S-Adenosyl-L-methionine → S-Adenosyl-L-homocysteine + H+ + Menaquinone 8  (cytosol)

16. 1-hydroxy-2-methyl-2-(E)-butenyl 4-diphosphate reductase (ipdp) (IPDPS), EC 1.17.1.2
   H+ + 1-hydroxy-2-methyl-2-(E)-butenyl 4-diphosphate + Nicotinamide adenine dinucleotide - reduced → H2O + Isopentenyl diphosphate + Nicotinamide adenine dinucleotide  (cytosol)
   Genes: WP_053946295.1 or WP_053946377.1

17. GTP cyclohydrolase I (GTPCI), EC 3.5.4.16
   GTP + H2O → 2-Amino-4-hydroxy-6-(erythro-1,2,3-trihydroxypropyl)dihydropteridine triphosphate + Formate + H+  (cytosol)

18. GTP diphosphokinase (GTPDPK), EC 2.7.6.5
   ATP + GTP → AMP + Guanosine 3'-diphosphate 5'-triphosphate + H+  (cytosol)
   Genes: WP_083434238.1

19. Guanosine 3'-diphosphate 5'-triphosphate 3'-diphosphatase (GDPTPDP), EC 3.1.7.2
   Guanosine 3'-diphosphate 5'-triphosphate + H2O → GTP + Diphosphate  (cytosol)

20. NAD diphosphatase (NADDP), EC 3.6.1.9
   H2O + Nicotinamide adenine dinucleotide → AMP + 2 H+ + NMN  (cytosol)
   Genes: WP_053945801.1

21. Nicotinamide-nucleotide adenylyltransferase (NMNAT), EC 2.7.7.18
   ATP + H+ + NMN → Nicotinamide adenine dinucleotide + Diphosphate  (cytosol)
   Genes: WP_053946365.1

22. NAD kinase (NADK), EC 2.7.1.23
   ATP + Nicotinamide adenine dinucleotide → ADP + H+ + Nicotinamide adenine dinucleotide phosphate  (cytosol)
   Genes: WP_053945904.1

23. NADP phosphatase (NADPPPS), EC 3.1.3.-
   H2O + Nicotinamide adenine dinucleotide phosphate → Nicotinamide adenine dinucleotide + Phosphate  (cytosol)

24. NAD synthase (nh3) (NADS1), EC 6.3.1.5
   ATP + Deamino-NAD+ + Ammonium → AMP + H+ + Nicotinamide adenine dinucleotide + Diphosphate  (cytosol)
   Genes: WP_053945976.1

25. Nicotinamidase (NNAM), EC 3.5.1.19
   H2O + Nicotinamide → Nicotinate + Ammonium  (cytosol)
   Genes: WP_053946672.1

26. Naphthoate synthase (NPHS), EC 4.1.3.36
   O-Succinylbenzoyl-CoA → Coenzyme A + 1,4-Dihydroxy-2-naphthoate  (cytosol)

27. Pantothenate kinase (PNTK), EC 2.7.1.33
   ATP + (R)-Pantothenate → D-4'-Phosphopantothenate + ADP + H+  (cytosol)
   Genes: WP_053946144.1 or WP_053946543.1

28. Phosphopantothenate-cysteine ligase (PPNCL2), EC 6.3.2.5
   D-4'-Phosphopantothenate + CTP + L-Cysteine → N-((R)-4-Phosphopantothenoyl)-L-cysteine + CMP + H+ + Diphosphate  (cytosol)
   Genes: WP_053946157.1

29. Phosphopantothenoylcysteine decarboxylase (PPCDC), EC 4.1.1.36
   N-((R)-4-Phosphopantothenoyl)-L-cysteine + H+ → CO2 + Pantetheine 4'-phosphate  (cytosol)
   Genes: WP_053946157.1

30. Pantetheine-phosphate adenylyltransferase (PTPATi), EC 2.7.7.3
   ATP + H+ + Pantetheine 4'-phosphate → Dephospho-CoA + Diphosphate  (cytosol)
   Genes: WP_053946542.1

31. Dephospho-CoA kinase (DPCOAK), EC 2.7.1.24
   ATP + Dephospho-CoA → ADP + Coenzyme A + H+  (cytosol)
   Genes: WP_053946200.1

32. Riboflavin kinase (RBFK), EC 2.7.1.26
   ATP + Riboflavin → ADP + FMN + H+  (cytosol)
   Genes: WP_083434196.1 or WP_083434206.1

33. FMN adenylyltransferase (FMNAT), EC 2.7.7.2
   ATP + FMN + H+ → Flavin adenine dinucleotide oxidized + Diphosphate  (cytosol)
   Genes: WP_083434196.1 or WP_083434206.1

34. Thiamine kinase (TMK), EC 2.7.1.89
   ATP + Thiamin → ADP + H+ + Thiamin monophosphate  (cytosol)

35. Thiamine-phosphate kinase (TMPK), EC 2.7.4.16
   ATP + Thiamin monophosphate → ADP + Thiamine diphosphate  (cytosol)
   Genes: WP_053946516.1

36. Pyridoxal kinase (PYDXK), EC 2.7.1.35
   ATP + Pyridoxal → ADP + H+ + Pyridoxal 5'-phosphate  (cytosol)

37. Pyridoxal 5-phosphate phosphatase (PYDXPP), EC 3.1.3.74
   H2O + Pyridoxal 5'-phosphate → Phosphate + Pyridoxal  (cytosol)
   Genes: WP_053945819.1 or WP_053945838.1